Maturity onset diabetes of the young - Lutra lutra (Eurasian river otter)
KEGG pathway llv04950
Organism: Lutra lutra (Eurasian river otter) (Eukaryotes > Animals > Mammals > Carnivora)
Derived from the reference map by orthology, which does not show that the pathway is active here.
Class: Human Diseases > Endocrine and metabolic disease

Interactions and regulation (reference wiring, genes placed by orthology)
- Key: -> activation, -| inhibition, => induced expression, =| repressed expression, --- binding, -+- dissociation, ..> indirect effect, -/- lost interaction, ... state change.
- HHEX ..> PDX1
- PDX1 => NR5A2
- MNX1 ..> PDX1
- ONECUT1 => PDX1
- ONECUT1 => HNF1B; NEUROG3
- NEUROG3 => NKX2-2; PAX6; PAX4; NEUROD1
- NKX2-2 ..> NKX6-1
- HES1 -| NEUROG3
- FOXA2 => PDX1
- PDX1 => NKX6-1; HNF4A
- HNF4A => PKLR; SLC2A2
- MAFA => PDX1; INS
- PAX6 => PDX1; IAPP; GCK; INS
- HNF1A => HNF4A; HNF4G; FOXA3
- NKX2-2 => INS; GCK; IAPP
- NEUROD1 => INS; GCK; IAPP

Genes
- INS (125079072): insulin [K04526]
- HES1 (125102272): transcription factor HES-1 [K06054]
- HNF4A (125108964): hepatocyte nuclear factor 4-alpha isoform X1 [K07292]
- SLC2A2 (125100360): solute carrier family 2, facilitated glucose transporter member 2 isoform X1 [K07593]
- PDX1 (125096237): pancreas/duodenum homeobox protein 1 [K07594]
- MAFA (125099013): transcription factor MafA [K07595]
- HHEX (125085009): hematopoietically-expressed homeobox protein HHEX [K08024]
- MNX1 (125081450): LOW QUALITY PROTEIN: motor neuron and pancreas homeobox protein 1-like [K08025]
- ONECUT1 (125105155): hepatocyte nuclear factor 6 isoform X1 [K08026]
- NR5A2 (125086274): nuclear receptor subfamily 5 group A member 2 isoform X1 [K08027]
- NEUROG3 (125085121): neurogenin-3-like [K08028]
- NKX2-2 (125109964): homeobox protein Nkx-2.2 [K08029]
- NKX6-1 (125094251): homeobox protein Nkx-6.1 [K08030]
- PAX6 (125080097): paired box protein Pax-6 isoform X1 [K08031]
- PAX4 (125080524): LOW QUALITY PROTEIN: paired box protein Pax-4-like [K08032]
- NEUROD1 (125095196): neurogenic differentiation factor 1 [K08033]
- HNF1B (125087703): hepatocyte nuclear factor 1-beta isoform X1 [K08034]
- FOXA2 (125109942): hepatocyte nuclear factor 3-beta isoform X1 [K08035]
- HNF1A (125082115): hepatocyte nuclear factor 1-alpha isoform X1 [K08036]
- HNF4G (125098457): hepatocyte nuclear factor 4-gamma isoform X1 [K08037]
- FOXA3 (125090013): hepatocyte nuclear factor 3-gamma [K08038]
- IAPP (125107285): islet amyloid polypeptide [K08039]
- BHLHA15 (125090944): class A basic helix-loop-helix protein 15-like [K08040]
- PKLR (125086191): pyruvate kinase PKLR isoform X1 [K12406; EC 2.7.1.40]
- GCK (125081245): hexokinase-4 [K12407; EC 2.7.1.2]
- RFX6 (125102714): DNA-binding protein RFX6 [K19521]
